Polypeptide chain elongation in Domibacillus epiphyticus

Class: Protein biosynthesis. Proteins placed by automatic annotation (unreviewed entries).

Other members. Genes: efp (BTO28_07095, A0A1V2A9S8)
